Tricarboxylic acid cycle in Rasiella rasia

Class: Carbohydrate metabolism. Proteins placed by automatic annotation (unreviewed entries).

Sub-pathway: (S)-malate from fumarate
Step 1 of 1: fumarate hydratase (EC 4.2.1.2). Genes: fumC (G5B37_05080, A0A6G6GK39)
  (S)-malate = fumarate + H2O [RHEA:12460]

Sub-pathway: isocitrate from oxaloacetate
Step 1 of 2: citrate synthase (unknown stereospecificity) (EC 2.3.3.16); citrate (Si)-synthase (EC 2.3.3.1). Genes: G5B37_06380 (A0A6G6GKX2)
  oxaloacetate + acetyl-CoA + H2O = citrate + CoA + H(+) [RHEA:16845]
Step 2 of 2: aconitate hydratase (EC 4.2.1.3). Genes: G5B37_04800 (A0A6G6GK57)
  citrate = D-threo-isocitrate [RHEA:10336]

Sub-pathway: succinate from succinyl-CoA (ligase route)
Step 1 of 1: succinate--CoA ligase (ADP-forming) (EC 6.2.1.5); succinate--CoA ligase (GDP-forming) (EC 6.2.1.4). Genes: sucD (G5B37_01875, A0A6G6GIL0), sucC (G5B37_05040, A0A6G6GK66)
  succinate + ATP + CoA = succinyl-CoA + ADP + phosphate [RHEA:17661]
  GTP + succinate + CoA = succinyl-CoA + GDP + phosphate [RHEA:22120]
